# Oxidative phosphorylation - Thiomicrorhabdus xiamenensis
KEGG pathway txa00190
Organism: Thiomicrorhabdus xiamenensis (Prokaryotes > Bacteria > other Gammaproteobacteria > Thiomicrorhabdus)
Genes are placed on KEGG's reference pathway by orthology. The organism may not use every step.
Class: Metabolism > Energy metabolism

Genes:
- HQN79_04455: NADH-quinone oxidoreductase subunit
- HQN79_04460: NADH-quinone oxidoreductase subunit
- HQN79_04465: NADH-quinone oxidoreductase subunit

Modules complete in this genome:
- Cytochrome c oxidase, cbb3-type (M00156)
- NADH:quinone oxidoreductase, prokaryotes (M00144)
- Succinate dehydrogenase, prokaryotes (M00149)
- Cytochrome bc1 complex respiratory unit (M00151)
- F-type ATPase, prokaryotes and chloroplasts (M00157)
